Long-term depression - Microtus oregoni (creeping vole)
KEGG pathway morg04730
Organism: Microtus oregoni (creeping vole) (Eukaryotes > Animals > Mammals > Rodents)
The steps and any description are KEGG's general ones. This genome's genes are matched to them by orthology.
Class: Organismal Systems > Nervous system

[Interactions and regulation (reference wiring, genes placed by orthology)]
* Nos1 is linked to Gucy1a2 group (Gucy1a2, Gucy1a1, Gucy1b1, 121458314 [GUCY1B]) and Hras/Kras/Nras via Nitric oxide.
* Hras/Kras/Nras activates Raf1/121435346 [BRAF]/121463309 [BRAF].
* Raf1/121435346 [BRAF]/121463309 [BRAF] activates Map2k1/Map2k2.
* Map2k1/Map2k2 activates Mapk3/Mapk1.
* Mapk3/Mapk1 activates Pla2g4c group (Pla2g4c, Pla2g4a, Pla2g4f, Pla2g4d, Pla2g4e, 121465529 [PLA2G4]).
* Pla2g4c group is linked to Prkca/Prkcb/Prkcg via Arachidonate.
* Prkca/Prkcb/Prkcg is linked to Cacna1a via Calcium cation.
* Cacna1a is linked to Calcium cation via Prkca/Prkcb/Prkcg.
* Gucy1a2 group is linked to Prkg1/Prkg2 via 3',5'-Cyclic GMP.
* Prkg1/Prkg2 activates Ppp1r17.
* Ppp1r17 inhibits Ppp2r1b group (Ppp2r1b, Ppp2r1a, Ppp2ca, Ppp2cb).
* Ppp2r1b group inhibits Map2k1/Map2k2, Mapk3/Mapk1 and Prkca/Prkcb/Prkcg.
* Grid2 is linked to L-Glutamate (relation type not given).
* Grm1 is linked to L-Glutamate (relation type not given).
* Grm1 activates Gnao1 group (Gnao1, Gnaz, Gnai3, Gnai2, Gnas, Gna13, 121445951 [GNA12], 121464859 [GNA12], 121434752 [GNAI], 121437910 [GNAI], 121458947 [GNAI], 121440831 [GNAS]) and Gnaq/Gna11.
* Gnaq/Gna11 activates Plcb3 group (Plcb3, Plcb1, Plcb4, Plcb2).
* Plcb3 group is linked to Prkca/Prkcb/Prkcg via Diacylglycerol.
* Plcb3 group is linked to Itpr1/Itpr2/Itpr3 via D-myo-Inositol 1,4,5-trisphosphate.
* Gnao1 group activates Pla2g4c group.
* Gria1/Gria2/Gria3 is linked to L-Glutamate (relation type not given).
* Gria1/Gria2/Gria3 activates Lyn.
* Lyn activates Prkca/Prkcb/Prkcg.
* Ryr1 is linked to Calcium cation and Cacna1a via Prkca/Prkcb/Prkcg.
* Crh activates Crhr1.
* Crhr1 activates Gnao1 group.
* Igf1 activates Igf1r.
* Igf1r activates Gnao1 group.

[Genes]
* Prkca (121436286): protein kinase C alpha type [K02677; EC 2.7.11.13]
* Hras (121458090): GTPase HRas [K02833]
* Ppp2r1b (121438281): serine/threonine-protein phosphatase 2A 65 kDa regulatory subunit A beta isoform isoform X1 [K03456]
* Ppp2r1a (121449197): serine/threonine-protein phosphatase 2A 65 kDa regulatory subunit A alpha isoform [K03456]
* Cacna1a (121455716): voltage-dependent P/Q-type calcium channel subunit alpha-1A [K04344]
* 121445951: guanine nucleotide-binding protein subunit alpha-12 [K04346]
* 121464859: guanine nucleotide-binding protein subunit alpha-12 [K04346]
* 121435346: serine/threonine-protein kinase B-raf isoform X1 [K04365; EC 2.7.11.1]
* 121463309: serine/threonine-protein kinase B-raf isoform X1 [K04365; EC 2.7.11.1]
* Raf1 (121443425): RAF proto-oncogene serine/threonine-protein kinase isoform X1 [K04366; EC 2.7.11.1]
* Map2k1 (121466018): dual specificity mitogen-activated protein kinase kinase 1 [K04368; EC 2.7.12.2]
* Map2k2 (121459389): dual specificity mitogen-activated protein kinase kinase 2 [K04369; EC 2.7.12.2]
* Mapk3 (121458143): mitogen-activated protein kinase 3 [K04371; EC 2.7.11.24]
* Mapk1 (121464725): mitogen-activated protein kinase 1 [K04371; EC 2.7.11.24]
* Ppp2ca (121457153): serine/threonine-protein phosphatase 2A catalytic subunit alpha isoform [K04382; EC 3.1.3.16]
* Ppp2cb (121462294): serine/threonine-protein phosphatase 2A catalytic subunit beta isoform isoform X1 [K04382; EC 3.1.3.16]
* Gnao1 (121446774): guanine nucleotide-binding protein G(o) subunit alpha isoform X1 [K04534]
* Gnaz (121450930): guanine nucleotide-binding protein G(z) subunit alpha [K04535]
* Crhr1 (121436283): corticotropin releasing hormone receptor 1 [K04578]
* Grm1 (121466446): metabotropic glutamate receptor 1 [K04603]
* 121434752: guanine nucleotide-binding protein G(i) subunit alpha-1 [K04630]
* 121437910: guanine nucleotide-binding protein G(i) subunit alpha-3 [K04630]
* Gnai3 (121446778): guanine nucleotide-binding protein G(i) subunit alpha-3 [K04630]
* 121458947: guanine nucleotide-binding protein G(i) subunit alpha-1 [K04630]
* Gnai2 (121464390): guanine nucleotide-binding protein G(i) subunit alpha-2 [K04630]
* Gnas (121440830): guanine nucleotide-binding protein G(s) subunit alpha isoforms XLas isoform X1 [K04632]
* 121440831: neuroendocrine secretory protein 55-like [K04632]
* Gnaq (121454687): guanine nucleotide-binding protein G(q) subunit alpha [K04634]
* Gna11 (121459559): guanine nucleotide-binding protein subunit alpha-11 [K04635]
* Gna13 (121436098): guanine nucleotide-binding protein subunit alpha-13 [K04639]
* Itpr1 (121440758): inositol 1,4,5-trisphosphate receptor type 1 isoform X1 [K04958]
* Itpr2 (121433763): inositol 1,4,5-trisphosphate receptor type 2 [K04959]
* Itpr3 (121435401): inositol 1,4,5-trisphosphate receptor type 3 isoform X1 [K04960]
* Ryr1 (121449089): ryanodine receptor 1 isoform X1 [K04961]
* Igf1r (121453621): insulin-like growth factor 1 receptor isoform X1 [K05087; EC 2.7.10.1]
* Gria1 (121456665): glutamate receptor 1 isoform X1 [K05197]
* Gria2 (121452885): glutamate receptor 2 isoform X1 [K05198]
* Gria3 (121439510): glutamate receptor 3 isoform X1 [K05199]
* Grid2 (121438199): glutamate receptor delta-2 subunit [K05207]
* Crh (121458464): corticotropin-releasing hormone [K05256]
* Igf1 (121461353): insulin-like growth factor I isoform X1 [K05459]
* Lyn (121451525): tyrosine-protein kinase Lyn isoform X1 [K05854; EC 2.7.10.2]
* Plcb3 (121454560): 1-phosphatidylinositol 4,5-bisphosphate phosphodiesterase beta-3 [K05858; EC 3.1.4.11]
* Plcb1 (121460033): 1-phosphatidylinositol 4,5-bisphosphate phosphodiesterase beta-1 isoform X1 [K05858; EC 3.1.4.11]
* Plcb4 (121460541): 1-phosphatidylinositol 4,5-bisphosphate phosphodiesterase beta-4 isoform X1 [K05858; EC 3.1.4.11]
* Plcb2 (121465646): 1-phosphatidylinositol 4,5-bisphosphate phosphodiesterase beta-2 isoform X1 [K05858; EC 3.1.4.11]
* Prkg1 (121453885): cGMP-dependent protein kinase 1 [K07376; EC 2.7.11.12]
* Kras (121466497): GTPase KRas isoform X1 [K07827]
* Nras (121437938): GTPase NRas [K07828]
* Ppp1r17 (121439730): protein phosphatase 1 regulatory subunit 17 [K08067]
* Gucy1a2 (121432285): guanylate cyclase soluble subunit alpha-2 isoform X1 [K12318; EC 4.6.1.2]
* Gucy1a1 (121452870): guanylate cyclase soluble subunit alpha-1 [K12318; EC 4.6.1.2]
* Gucy1b1 (121452993): guanylate cyclase soluble subunit beta-1 [K12319; EC 4.6.1.2]
* 121458314: guanylate cyclase soluble subunit beta [K12319; EC 4.6.1.2]
* Nos1 (121445990): nitric oxide synthase, brain isoform X1 [K13240; EC 1.14.13.39]
* Pla2g4c (121449910): cytosolic phospholipase A2 gamma [K16342; EC 3.1.1.4]
* Pla2g4a (121455158): cytosolic phospholipase A2 [K16342; EC 3.1.1.4]
* 121465529: cytosolic phospholipase A2 [K16342; EC 3.1.1.4]
* Pla2g4f (121465746): cytosolic phospholipase A2 zeta isoform X1 [K16342; EC 3.1.1.4]
* Pla2g4d (121465816): cytosolic phospholipase A2 delta [K16342; EC 3.1.1.4]
* Pla2g4e (121465889): cytosolic phospholipase A2 epsilon isoform X1 [K16342; EC 3.1.1.4]
* Prkg2 (121460822): cGMP-dependent protein kinase 2 [K19477; EC 2.7.11.12]
* Prkcb (121458065): protein kinase C beta type [K19662; EC 2.7.11.13]
* Prkcg (121449728): protein kinase C gamma type [K19663; EC 2.7.11.13]
